Pathway: Pyruvate metabolism - Listeria monocytogenes L312 (serotype 4b)
KEGG pathway lmol00620
Organism: Listeria monocytogenes L312 (serotype 4b) (Prokaryotes > Bacteria > Bacilli > Listeria)
Genes are placed on KEGG's reference pathway by orthology. The organism may not use every step.
Class: Metabolism > Carbohydrate metabolism

[Pyruvate oxidation, pyruvate => acetyl-CoA (module M00307, complete in this genome)]
1) Pyruvate + Thiamin diphosphate => 2-(alpha-Hydroxyethyl)thiamine diphosphate. Pyruvate + Thiamin diphosphate <=> 2-(alpha-Hydroxyethyl)thiamine diphosphate + CO2 (R00014, EC 1.2.4.1). Catalysed by pyruvate dehydrogenase E1 component subunit alpha: pdhA (LMOL312_1053); pyruvate dehydrogenase E1 component subunit beta: pdhB (LMOL312_1054).
2) 2-(alpha-Hydroxyethyl)thiamine diphosphate + Enzyme N6-(lipoyl)lysine <=> [Dihydrolipoyllysine-residue acetyltransferase] S-acetyldihydrolipoyllysine + Thiamin diphosphate (R03270, EC 1.2.4.1). Catalysed by pyruvate dehydrogenase E1 component subunit alpha: pdhA; pyruvate dehydrogenase E1 component subunit beta: pdhB.
3) [Dihydrolipoyllysine-residue acetyltransferase] S-acetyldihydrolipoyllysine <=> Acetyl-CoA + Enzyme N6-(dihydrolipoyl)lysine. Acetyl-CoA + Enzyme N6-(dihydrolipoyl)lysine <=> CoA + [Dihydrolipoyllysine-residue acetyltransferase] S-acetyldihydrolipoyllysine (R02569, EC 2.3.1.12). Catalysed by pyruvate dehydrogenase E2 component (dihydrolipoyllysine-residue acetyltransferase): pdhC (LMOL312_1055).
* Alternative to steps 1-3: Pyruvate => Acetyl-CoA. Pyruvate + CoA + NAD+ <=> Acetyl-CoA + CO2 + NADH + H+ (R00209, EC 1.2.1.104). Catalysed by pyruvate dehydrogenase E1 component subunit alpha: pdhA; pyruvate dehydrogenase E1 component subunit beta: pdhB; dihydrolipoyl dehydrogenase: pdhD (LMOL312_1056), LMOL312_1367; pyruvate dehydrogenase E2 component (dihydrolipoyllysine-residue acetyltransferase): pdhC. Alternatively: 2 Reduced ferredoxin + Acetyl-CoA + CO2 + 2 H+ <=> 2 Oxidized ferredoxin + Pyruvate + CoA (R01196, EC 1.2.7.1). Catalysed by pyruvate-ferredoxin/flavodoxin oxidoreductase: LMOL312_0829. Alternatively: Pyruvate + CoA + Oxidized flavodoxin <=> Acetyl-CoA + CO2 + Reduced flavodoxin (R10866, EC 1.2.8.1). Catalysed by pyruvate-ferredoxin/flavodoxin oxidoreductase: LMOL312_0829.
4) Enzyme N6-(dihydrolipoyl)lysine <=> Enzyme N6-(lipoyl)lysine. Enzyme N6-(dihydrolipoyl)lysine + NAD+ <=> Enzyme N6-(lipoyl)lysine + NADH + H+ (R07618, EC 1.8.1.4). Catalysed by dihydrolipoyl dehydrogenase: pdhD, LMOL312_1367.

[Phosphate acetyltransferase-acetate kinase pathway, acetyl-CoA => acetate (module M00579, complete in this genome)]
1) Acetyl-CoA <=> Acetyl phosphate. Acetyl-CoA + Orthophosphate <=> CoA + Acetyl phosphate (R00230, EC 2.3.1.8). Catalysed by phosphate acetyltransferase: pta (LMOL312_2117).
2) Acetyl phosphate <=> Acetate. ATP + Acetate <=> ADP + Acetyl phosphate (R00315, EC 2.7.2.1). Catalysed by acetate kinase: ackA-1 (LMOL312_1155), ackA-2 (LMOL312_1581).

[Further reactions]
* Pyruvate <=> Phosphoenolpyruvate. ATP + Pyruvate + Orthophosphate <=> AMP + Phosphoenolpyruvate + Diphosphate (R00206, EC 2.7.9.1). Catalysed by pyruvate, orthophosphate dikinase: ppdK (LMOL312_1876).
* Phosphoenolpyruvate => Pyruvate. ATP + Pyruvate <=> ADP + Phosphoenolpyruvate (R00200, EC 2.7.1.40). Catalysed by pyruvate kinase: pyk (LMOL312_1570).
* Pyruvate => Acetyl phosphate. Pyruvate + Orthophosphate + Oxygen <=> Acetyl phosphate + Hydrogen peroxide + CO2 (R00207, EC 1.2.3.3). Catalysed by pyruvate oxidase: LMOL312_0734.
* Acetyl phosphate => Acetate. Acetyl phosphate + H2O <=> Acetate + Orthophosphate (R00317, EC 3.6.1.7). Catalysed by acylphosphatase: LMOL312_1378.
* Acetyl-CoA + Formate <=> Pyruvate. Acetyl-CoA + Formate <=> CoA + Pyruvate (R00212, EC 2.3.1.54). Catalysed by formate C-acetyltransferase: pflB (LMOL312_1404), LMOL312_1927.
* Acetate <=> Acetyl adenylate. ATP + Acetate <=> Diphosphate + Acetyl adenylate (R00316, EC 6.2.1.1). Catalysed by acetyl-CoA synthetase: acsA (LMOL312_2687).
* Acetyl adenylate <=> Acetyl-CoA. Acetyl adenylate + CoA <=> AMP + Acetyl-CoA (R00236, EC 6.2.1.1). Catalysed by acetyl-CoA synthetase: acsA.
* Acetyl-CoA => Acetoacetyl-CoA. 2 Acetyl-CoA <=> CoA + Acetoacetyl-CoA (R00238, EC 2.3.1.9). Catalysed by acetyl-CoA C-acetyltransferase: LMOL312_1412.
* (S)-Malate <=> Pyruvate. (S)-Malate + NAD+ <=> Pyruvate + CO2 + NADH + H+ (R00214, EC 1.1.1.38). Catalysed by malate dehydrogenase (oxaloacetate-decarboxylating): sfcA (LMOL312_1925).
* Pyruvate => Oxaloacetate. ATP + Pyruvate + HCO3- <=> ADP + Orthophosphate + Oxaloacetate (R00344, EC 6.4.1.1). Catalysed by pyruvate carboxylase: pycA (LMOL312_1069).
* Acetyl-CoA => Malonyl-CoA. ATP + Acetyl-CoA + HCO3- <=> ADP + Orthophosphate + Malonyl-CoA (R00742, EC 6.4.1.2). Catalysed by acetyl-CoA carboxylase, biotin carboxylase subunit: accC (LMOL312_1353); acetyl-CoA carboxylase carboxyl transferase subunit alpha: accA (LMOL312_1572); acetyl-CoA carboxylase carboxyl transferase subunit beta: accD (LMOL312_1573); acetyl-CoA carboxylase biotin carboxyl carrier protein: accB (LMOL312_1352).
* Acetyl-CoA <=> Acetate. Acetyl-CoA + Propanoate <=> Acetate + Propanoyl-CoA (R00928, EC 2.8.3.1). Catalysed by propionate CoA-transferase: pct (LMOL312_2190).
* Acetyl-CoA => alpha-Isopropylmalate. alpha-Isopropylmalate + CoA <=> Acetyl-CoA + 3-Methyl-2-oxobutanoic acid + H2O (R01213, EC 2.3.3.13). Catalysed by 2-isopropylmalate synthase: leuA (LMOL312_1990).
* Phosphoenolpyruvate => Pyruvate. Nucleoside triphosphate + Pyruvate <=> NDP + Phosphoenolpyruvate (R02320, EC 2.7.1.40). Catalysed by pyruvate kinase: pyk.
* (S)-Malate <=> Fumarate. (S)-Malate <=> Fumarate + H2O (R01082, EC 4.2.1.2). Catalysed by fumarate hydratase, class II: fumC (LMOL312_2244).
* (S)-Lactate <=> Pyruvate. (S)-Lactate + NAD+ <=> Pyruvate + NADH + H+ (R00703, EC 1.1.1.27). Catalysed by L-lactate dehydrogenase: ldh-1 (LMOL312_0207), ldh-2 (LMOL312_1532), LMOL312_1674.
* Acetaldehyde <=> Acetyl-CoA. Acetaldehyde + CoA + NAD+ <=> Acetyl-CoA + NADH + H+ (R00228, EC 1.2.1.10). Catalysed by acetaldehyde dehydrogenase (acetylating): eutE (LMOL312_1167); acetaldehyde dehydrogenase / alcohol dehydrogenase: adhE (LMOL312_1636).
* Ethanol <=> Acetaldehyde. Ethanol + NAD+ <=> Acetaldehyde + NADH + H+ (R00754, EC 1.1.1.1). Catalysed by acetaldehyde dehydrogenase / alcohol dehydrogenase: adhE.
* (R)-S-Lactoylglutathione => (R)-Lactate. (R)-S-Lactoylglutathione + H2O <=> Glutathione + (R)-Lactate (R01736, EC 3.1.2.6). Catalysed by hydroxyacylglutathione hydrolase: LMOL312_2185.
* Methylglyoxal <=> (S)-Lactaldehyde. (S)-Lactaldehyde + NADP+ <=> Methylglyoxal + NADPH + H+ (R02260, EC 1.1.1.283). Catalysed by methylglyoxal/glyoxal reductase: LMOL312_0825.
* (R)-S-Lactoylglutathione <=> Methylglyoxal. (R)-S-Lactoylglutathione <=> Glutathione + Methylglyoxal (R02530, EC 4.4.1.5). Catalysed by lactoylglutathione lyase: LMOL312_0417, LMOL312_1091, LMOL312_1877, LMOL312_2186.

[Other genes on the map]
* LMOL312_2284: fumarylacetoacetate hydrolase family protein [K29029; EC 5.3.2.2]

[Compounds on the reference map, across all species]
Pyruvate; Acetyl-CoA; Acetate; Oxaloacetate; Succinate; Formate; Thiamin diphosphate; Phosphoenolpyruvate; Malonyl-CoA; Acetaldehyde; Fumarate; (S)-Malate; (S)-Lactate; Acetyl phosphate; (R)-Lactate; Acetoacetyl-CoA; (S)-Lactaldehyde; Ethanol; Methylglyoxal; (R)-Lactaldehyde; (R)-2-Hydroxybutane-1,2,4-tricarboxylate; (R)-2-Ethylmalate; alpha-Isopropylmalate; Acetylenedicarboxylate; (R)-S-Lactoylglutathione; 2-Hydroxyethylenedicarboxylate; 2-(alpha-Hydroxyethyl)thiamine diphosphate; Acetyl adenylate; 2-Propylmalate; Enzyme N6-(lipoyl)lysine; Enzyme N6-(dihydrolipoyl)lysine; [Dihydrolipoyllysine-residue acetyltransferase] S-acetyldihydrolipoyllysine

[Modules complete in this genome]
* Phosphate acetyltransferase-acetate kinase pathway, acetyl-CoA => acetate (M00579)
* Pyruvate oxidation, pyruvate => acetyl-CoA (M00307)

[Related pathways]
* Glycolysis / Gluconeogenesis; Citrate cycle (TCA cycle); Fatty acid biosynthesis; Alanine, aspartate and glutamate metabolism; Glycine, serine and threonine metabolism; Valine, leucine and isoleucine biosynthesis; Lysine biosynthesis; Glyoxylate and dicarboxylate metabolism; Propanoate metabolism; Butanoate metabolism; Nicotinate and nicotinamide metabolism
